Gluconeogenesis in Methylorubrum extorquens AM1

Genome GCF_000022685.1 (Alphaproteobacteria); 4 of 6 orthologous groups present.

- PpsA, Phosphoenolpyruvate synthase/pyruvate phosphate dikinase (COG0574; EC 2.7.9.1;EC 2.7.9.2): MEXAM1_RS14600 (WP_003599445.1, 888 aa)
  pyruvate + phosphate + ATP = phosphoenolpyruvate + AMP + diphosphate + H(+); pyruvate + ATP + H2O = phosphoenolpyruvate + AMP + phosphate + 2 H(+)
- PckA, Phosphoenolpyruvate carboxykinase, ATP-dependent (COG1866; EC 4.1.1.49): MEXAM1_RS07355 (WP_003599882.1, 539 aa)
  oxaloacetate + ATP = phosphoenolpyruvate + ADP + CO2
- Fbp, Fructose-1,6-bisphosphatase (COG0158; EC 3.1.3.11): MEXAM1_RS03640 (WP_003599926.1, 351 aa)
  beta-D-fructose 1,6-bisphosphate + H2O = beta-D-fructose 6-phosphate + phosphate
- SuhB, Archaeal fructose-1,6-bisphosphatase (COG0483; EC 3.1.3.11): MEXAM1_RS02045 (WP_003604530.1, 264 aa), MEXAM1_RS03215 (WP_003598885.1, 272 aa), MEXAM1_RS19395 (WP_003605823.1, 268 aa), MEXAM1_RS23700 (WP_003604405.1, 263 aa)
  beta-D-fructose 1,6-bisphosphate + H2O = beta-D-fructose 6-phosphate + phosphate
Not found in this genome: PckG (COG1274), FbpC (COG3855)
